Organism: Tumebacillus algifaecis. Proteins placed by automatic annotation (unreviewed entries).

Sub-pathway: IMP from 5-formamido-1-(5-phospho-D-ribosyl)imidazole-4-carboxamide
Step 1 of 1: IMP cyclohydrolase (EC 3.5.4.10); phosphoribosylaminoimidazolecarboxamide formyltransferase (EC 2.1.2.3). Genes: purH (CIG75_18650, A0A223D5I9)
  IMP + H2O = 5-formamido-1-(5-phospho-D-ribosyl)imidazole-4-carboxamide [RHEA:18445]
  (6R)-10-formyltetrahydrofolate + 5-amino-1-(5-phospho-beta-D-ribosyl)imidazole-4-carboxamide = 5-formamido-1-(5-phospho-D-ribosyl)imidazole-4-carboxamide + (6S)-5,6,7,8-tetrahydrofolate [RHEA:22192]

Sub-pathway: N(1)-(5-phospho-D-ribosyl)glycinamide from 5-phospho-alpha-D-ribose 1-diphosphate
Step 1 of 2: amidophosphoribosyltransferase (EC 2.4.2.14). Genes: purF (CIG75_18665, A0A223D797)
  5-phospho-beta-D-ribosylamine + L-glutamate + diphosphate = 5-phospho-alpha-D-ribose 1-diphosphate + L-glutamine + H2O [RHEA:14905]
Step 2 of 2: phosphoribosylamine--glycine ligase (EC 6.3.4.13). Genes: purD (CIG75_18645, A0A223D585)
  5-phospho-beta-D-ribosylamine + glycine + ATP = N(1)-(5-phospho-beta-D-ribosyl)glycinamide + ADP + phosphate + H(+) [RHEA:17453]

Sub-pathway: N(2)-formyl-N(1)-(5-phospho-D-ribosyl)glycinamide from N(1)-(5-phospho-D-ribosyl)glycinamide (10-formyl THF route)
Step 1 of 1: phosphoribosylglycinamide formyltransferase 1 (EC 2.1.2.2). Genes: purN (CIG75_18655, A0A223D5B6)
  N(1)-(5-phospho-beta-D-ribosyl)glycinamide + (6R)-10-formyltetrahydrofolate = N(2)-formyl-N(1)-(5-phospho-beta-D-ribosyl)glycinamide + (6S)-5,6,7,8-tetrahydrofolate + H(+) [RHEA:15053]

Sub-pathway: 5-amino-1-(5-phospho-D-ribosyl)imidazole from N(2)-formyl-N(1)-(5-phospho-D-ribosyl)glycinamide
Step 1 of 2: phosphoribosylformylglycinamidine synthase (EC 6.3.5.3). Genes: purS (CIG75_18680, A0A223D5W6), purL (CIG75_18670, A0A223D710)
  N(2)-formyl-N(1)-(5-phospho-beta-D-ribosyl)glycinamide + L-glutamine + ATP + H2O = 2-formamido-N(1)-(5-O-phospho-beta-D-ribosyl)acetamidine + L-glutamate + ADP + phosphate + H(+) [RHEA:17129]
Step 1 of 2: phosphoribosylformylglycinamidine synthase (EC 6.3.5.3); glutaminase (EC 3.5.1.2). Genes: purQ (CIG75_18675, A0A223D5M4)
  N(2)-formyl-N(1)-(5-phospho-beta-D-ribosyl)glycinamide + L-glutamine + ATP + H2O = 2-formamido-N(1)-(5-O-phospho-beta-D-ribosyl)acetamidine + L-glutamate + ADP + phosphate + H(+) [RHEA:17129]
  L-glutamine + H2O = L-glutamate + NH4(+) [RHEA:15889]
Step 2 of 2: phosphoribosylformylglycinamidine cyclo-ligase (EC 6.3.3.1). Genes: purM (CIG75_18660, A0A223D591)
  2-formamido-N(1)-(5-O-phospho-beta-D-ribosyl)acetamidine + ATP = 5-amino-1-(5-phospho-beta-D-ribosyl)imidazole + ADP + phosphate + H(+) [RHEA:23032]

Sub-pathway: 5-amino-1-(5-phospho-D-ribosyl)imidazole-4-carboxylate from 5-amino-1-(5-phospho-D-ribosyl)imidazole (N5-CAIR route)
Step 2 of 2: 5-(carboxyamino)imidazole ribonucleotide mutase (EC 5.4.99.18). Genes: purE (CIG75_18695, A0A223D5K3)
  5-carboxyamino-1-(5-phospho-D-ribosyl)imidazole + H(+) = 5-amino-1-(5-phospho-D-ribosyl)imidazole-4-carboxylate [RHEA:13193]

Sub-pathway: 5-amino-1-(5-phospho-D-ribosyl)imidazole-4-carboxamide from 5-amino-1-(5-phospho-D-ribosyl)imidazole-4-carboxylate
Step 1 of 2: phosphoribosylaminoimidazolesuccinocarboxamide synthase (EC 6.3.2.6). Genes: purC (CIG75_18685, A0A223D5E7)
  5-amino-1-(5-phospho-D-ribosyl)imidazole-4-carboxylate + L-aspartate + ATP = (2S)-2-[5-amino-1-(5-phospho-beta-D-ribosyl)imidazole-4-carboxamido]succinate + ADP + phosphate + 2 H(+) [RHEA:22628]
Step 2 of 2: adenylosuccinate lyase (EC 4.3.2.2). Genes: CIG75_18690 (A0A223D5S7)
  N(6)-(1,2-dicarboxyethyl)-AMP = fumarate + AMP [RHEA:16853]
  (2S)-2-[5-amino-1-(5-phospho-beta-D-ribosyl)imidazole-4-carboxamido]succinate = 5-amino-1-(5-phospho-beta-D-ribosyl)imidazole-4-carboxamide + fumarate [RHEA:23920]

Pathway: IMP biosynthesis via de novo pathway (purine metabolism) in Tumebacillus algifaecis.
